Peroxisome - Polaribacter vadi
KEGG pathway pob04146
Organism: Polaribacter vadi (Prokaryotes > Bacteria > Bacteroidota > Polaribacter)
Derived from the reference map by orthology, which does not show that the pathway is active here.
Class: Cellular Processes > Transport and catabolism

Genes
  LPB03_00555: long-chain fatty acid--CoA ligase [K01897; EC 6.2.1.3]
  LPB03_07550: mevalonate kinase [K00869; EC 2.7.1.36]
  LPB03_04525: isocitrate dehydrogenase (NADP(+)) [K00031; EC 1.1.1.42]
  LPB03_02620: hydroxymethylglutaryl-CoA lyase [K01640; EC 4.1.3.4]
  LPB03_03010: catalase HPII [K03781; EC 1.11.1.6]
  LPB03_15705: superoxide dismutase [K04565; EC 1.15.1.1]
  LPB03_12770: superoxide dismutase [K04564; EC 1.15.1.1]
